Pathway: Caprolactam degradation - Azospirillum thermophilum
KEGG pathway azz00930
Organism: Azospirillum thermophilum (Prokaryotes > Bacteria > Alphaproteobacteria > Azospirillum)
Genes are placed on KEGG's reference pathway by orthology. The organism may not use every step.
Class: Metabolism > Xenobiotics biodegradation and metabolism

Reactions:
- epsilon-Caprolactone => 6-Hydroxyhexanoic acid. epsilon-Caprolactone + H2O <=> 6-Hydroxyhexanoic acid (R03751, EC 3.1.1.17). Catalysed by gluconolactonase: DEW08_22040.
- Adipyl-CoA => 5-Carboxy-2-pentenoyl-CoA. Adipyl-CoA + FAD <=> 5-Carboxy-2-pentenoyl-CoA + FADH2 (R06943, EC 1.3.99.-). Catalysed by acyl-CoA dehydrogenase: DEW08_00385.
- 5-Carboxy-2-pentenoyl-CoA => (3S)-3-Hydroxyadipyl-CoA. 5-Carboxy-2-pentenoyl-CoA + H2O <=> (3S)-3-Hydroxyadipyl-CoA (R06942, EC 4.2.1.17). Catalysed by enoyl-CoA hydratase: DEW08_05715, DEW08_06075.
